Protoheme biosynthesis in Sphingomonas suaedae

Class: Porphyrin-containing compound metabolism. Proteins placed by automatic annotation (unreviewed entries).

Sub-pathway: protoheme from protoporphyrin-IX
Step 1 of 1: protoporphyrin ferrochelatase (EC 4.98.1.1); coproporphyrin ferrochelatase (EC 4.99.1.9). Genes: hemH (FPZ54_11305, A0A518RLB4)
  heme b + 2 H(+) = protoporphyrin IX + Fe(2+) [RHEA:22584]
  Fe-coproporphyrin III + 2 H(+) = coproporphyrin III + Fe(2+) [RHEA:49572]
